Pathway: Nucleotide excision repair - Flagellimonas maritima
KEGG pathway spon03420
Organism: Flagellimonas maritima (Prokaryotes > Bacteria > Bacteroidota > Flagellimonas)
Projected from a reference pathway through KEGG orthologs, so not all of it need apply to this organism.
Class: Genetic Information Processing > Replication and repair

Genes:
  HME9304_01882: Transcription-repair-coupling factor [K03723; EC 5.6.2.4]
  HME9304_02999: UvrABC system protein [K03701]
  HME9304_03264: UvrABC system protein [K03701]
  HME9304_00411: UvrABC system protein [K03702]
  HME9304_01264: UvrABC system protein [K03703]
  uvrD (HME9304_03276): DNA helicase [K03657; EC 5.6.2.4]
  dpo1 (HME9304_02097): DNA-directed DNA polymerase [K02335; EC 2.7.7.7]
  ligA (HME9304_03417): DNA ligase (NAD(+)) [K01972; EC 6.5.1.2]
